Glycerolipid metabolism in unclassified Oscillospiraceae (metagenomic species pangenome msp_0747)
Subsystem of Gut microbiome atlas model msp_0747, a genome-scale metabolic model of unclassified Oscillospiraceae (metagenomic species pangenome msp_0747). It holds 11 reactions.
The model file names no subsystems; reactions are grouped by the subsystem or pathway that their identifiers have in BiGG, VMH, KEGG or MetaCyc, so a group may be only a fragment of its pathway.

1. Glycerol:NAD+ oxidoreductase, EC 1.1.1.6
   NADH + H+ + Glycerone => NAD + Glycerol  (cytosol)

2. ATP:glycerol 3-phosphotransferase, EC 2.7.1.30
   ATP + Glycerol => ADP + Glycerol-3-phosphate  (cytosol)

3. acyl-CoA:sn-glycerol-3-phosphate 1-O-acyltransferase, EC 2.3.1.15
   Glycerol-3-phosphate + Acyl-CoA => CoA + 1-Acyl-sn-glycerol 3-phosphate  (cytosol)

4. 1-acylglycerol-3-phosphate O-acyltransferase, EC 2.3.1.51
   1-Acyl-sn-glycerol 3-phosphate + Acyl-CoA => CoA + 1,2-diacyl-sn-glycerol 3-phosphate  (cytosol)

5. Digalactosyl-diacylglycerol galactohydrolase, EC 3.2.1.22
   H2O + DGDG => Galactose + MGDG  (cytosol)

6. Glycerol-ester acylhydrolase, EC 3.1.1.23, 3.1.1.79
   H2O + Glyceride => Carboxylic acid + H+ + Glycerol  (cytosol)

7. ATP:1,2-diacylglycerol 3-phosphotransferase, EC 2.7.1.107
   ATP + 1,2-Diacyl-sn-glycerol => ADP + 1,2-diacyl-sn-glycerol 3-phosphate  (cytosol)

8. 1,2-Diacyl-sn-glycerol acylhydrolase, EC 3.1.1.3, 3.1.1.79
   H2O + 1,2-Diacyl-sn-glycerol => Carboxylic acid + H+ + Glyceride  (cytosol)

9. UDPglucose:1,2-diacylglycerol 3-D-glucosyltransferase, EC 2.4.1.157
   UDP-glucose + 1,2-Diacyl-sn-glycerol <=> UDP + Glcbeta1->3acyl2Gro  (cytosol)

10. Diglucosyl diacylglycerol synthase, EC 2.4.1.-
   UDP-glucose + Glcbeta1->3acyl2Gro <=> UDP + Diglucosyl-diacylglycerol  (cytosol)

11. Phosphatidylglycerol:membrane-derived-oligosaccharide-D-glucose, EC 2.7.8.20
   Phosphatidylglycerol + Diglucosyl-diacylglycerol <=> 1,2-Diacyl-sn-glycerol + Glycerophosphoglycoglycerolipid  (cytosol)